754.3 (emmamglass/PATHGENN): Lysine biosynthesis
Organism: Pasteurella dagmatis
10 reactions and 14 genes.
The model file names no subsystems; reactions are grouped by the subsystem or pathway that their identifiers have in BiGG, VMH, KEGG or MetaCyc, so a group may be only a fragment of its pathway.
Identifiers like cfm:BJL90_18620 are KEGG genes, often of other species, which seem to stand in for this genome's matching genes.

1. 2-Aminoadipic Aminotransferase (rxn17384_c), EC 2.6.1.39
   2-Oxoglutarate + L-2-Aminoadipate <-> L-Glutamate + 2-Oxoadipate  (cytosol)
   Genes: cfm:BJL90_18620

2. N-Succinyl-L-2,6-Diaminoheptanedioate:2-Oxoglutarate Amino-Transferase (rxn03087_c), EC 2.6.1.17
   N-Succinyl-L-2,6-diaminopimelate + 2-Oxoglutarate <-> L-Glutamate + N-Succinyl-L-2-amino-6-oxopimelate  (cytosol)
   Genes: pdag:4362423_00212

3. Succinyl-Coa:2,3,4,5-Tetrahydropyridine-2,6-Dicarboxylate N-Succinyltransferase (rxn03031_c), EC 2.3.1.117
   H2O + Succinyl-CoA + tetrahydrodipicolinate <-> N-Succinyl-L-2-amino-6-oxopimelate + CoA  (cytosol)
   Genes: sper:EW093_11820 or pdag:4362423_00723

4. (S)-2,3,4,5-tetrahydropyridine-2,6-dicarboxylate:NAD(P)+ oxidoreductase (rxn27816_c), EC 1.3.1.26
   tetrahydrodipicolinate + NAD <-> Dihydrodipicolinate + NADH + H+  (cytosol)
   Genes: pdag:4362423_00636

5. (S)-2,3,4,5-tetrahydropyridine-2,6-dicarboxylate:NAD(P)+ oxidoreductase (rxn27815_c), EC 1.3.1.26
   NADP + tetrahydrodipicolinate <-> NADPH + H+ + Dihydrodipicolinate  (cytosol)
   Genes: pdag:4362423_00636

6. N-Succinyl-LL-2,6-diaminoheptanedioate amidohydrolase (rxn01973_c), EC 3.5.1.18
   N-Succinyl-L-2,6-diaminopimelate + H2O <-> Succinate + LL-2,6-Diaminopimelate  (cytosol)
   Genes: pdag:4362423_00253

7. DAPE (rxn27789_c), EC 5.1.1.7
   LL-2,6-Diaminopimelate <-> meso-2,6-Diaminopimelate  (cytosol)
   Genes: pdag:4362423_02052

8. Udp-N-Acetylmuramoyl-L-Alanyl-D-Glutamate:(L)-Meso-2,6-Diaminoheptanedioate Gamma-Ligase (Adp-Forming) (rxn02011_c), EC 6.3.2.13
   meso-2,6-Diaminopimelate + UDP-N-acetylmuramoyl-L-alanyl-D-glutamate + ATP -> UDP-N-acetylmuramoyl-L-alanyl-D-gamma-glutamyl-meso-2-6-diaminopimelate + ADP + Phosphate + H+  (cytosol)
   Genes: pdag:4362423_00237 or smur:BWP33_05770

9. UDP-N-acetylmuramoyl-L-alanyl-D-glutamyl-meso-2,6-diaminopimeloyl-D-alanyl-D-alanine synthetase (rxn13914_c), EC 6.3.2.10, 6.3.2.15
   Ala-Ala + UDP-N-acetylmuramoyl-L-alanyl-D-gamma-glutamyl-meso-2-6-diaminopimelate + ATP <-> UDP-N-acetylmuramoyl-L-alanyl-D-glutamyl-6-carboxy-L-lysyl-D-alanyl- D-alanine + ADP + Phosphate + H+  (cytosol)
   Genes: kim:G3T16_04170 or pdag:4362423_00238 or hmo:HM1_1592 or halk:CUU95_12670

10. DAP-decarboxylase (rxn27788_c), EC 4.1.1.20
   H+ + meso-2,6-Diaminopimelate -> CO2 + L-Lysine  (cytosol)
   Genes: pdag:4362423_01449